A KEGG organism pathway
Organism: Rothia kristinae (Prokaryotes > Bacteria > Actinomycetota > Rothia)
Genes are placed on KEGG's reference pathway by orthology. The organism may not use every step.

[Reactions]
Nicotinate D-ribonucleotide <=> Deamino-NAD+. ATP + Nicotinate D-ribonucleotide <=> Diphosphate + Deamino-NAD+ (R03005, EC 2.7.7.18). Catalysed by nicotinate-nucleotide adenylyltransferase: I6G21_09745.
Deamino-NAD+ => NAD+. ATP + Deamino-NAD+ + Ammonia <=> AMP + Diphosphate + NAD+ (R00189, EC 6.3.1.5). Catalysed by NAD+ synthase: nadE (I6G21_05155).
Succinate semialdehyde => Succinate. Succinate semialdehyde + NAD+ + H2O <=> Succinate + NADH + H+ (R00713, EC 1.2.1.16). Catalysed by succinate-semialdehyde dehydrogenase / glutarate-semialdehyde dehydrogenase: I6G21_05685, I6G21_05710, I6G21_07680.
Succinate semialdehyde => Succinate. Succinate semialdehyde + NADP+ + H2O <=> Succinate + NADPH + H+ (R00714, EC 1.2.1.16, 1.2.1.79). Catalysed by succinate-semialdehyde dehydrogenase / glutarate-semialdehyde dehydrogenase: I6G21_05685, I6G21_05710, I6G21_07680.
Nicotinate D-ribonucleotide <=> Nicotinate. Nicotinate D-ribonucleotide + Diphosphate + ADP + Orthophosphate <=> Nicotinate + 5-Phospho-alpha-D-ribose 1-diphosphate + ATP + H2O + H+ (R01724, EC 6.3.4.21). Catalysed by nicotinate phosphoribosyltransferase: I6G21_10510.
Nicotinate D-ribonucleotide => Nicotinate D-ribonucleoside. Nicotinate D-ribonucleotide + H2O <=> Nicotinate D-ribonucleoside + Orthophosphate (R03346, EC 3.1.3.5). Catalysed by 5'-nucleotidase: I6G21_02735; 5'-nucleotidase: I6G21_07700.
Nicotinate D-ribonucleoside <=> Nicotinate. Nicotinate D-ribonucleoside + Orthophosphate <=> Nicotinate + alpha-D-Ribose 1-phosphate + H+ (R02295, EC 2.4.2.1). Catalysed by purine-nucleoside phosphorylase: I6G21_06925.
Deamino-NAD+ => Nicotinate D-ribonucleotide. Deamino-NAD+ + H2O <=> AMP + Nicotinate D-ribonucleotide (R03004, EC 3.6.1.22). Catalysed by NAD+ diphosphatase: nudC (I6G21_00490).
Nicotinamide => Nicotinate. Nicotinamide + H2O <=> Nicotinate + Ammonia (R01268, EC 3.5.1.19). Catalysed by nicotinamidase/pyrazinamidase: I6G21_10515.
NAD+ => Nicotinamide D-ribonucleotide. NAD+ + H2O <=> AMP + Nicotinamide D-ribonucleotide (R00103, EC 3.6.1.22). Catalysed by NAD+ diphosphatase: nudC.
Nicotinamide D-ribonucleotide <=> NAD+. ATP + Nicotinamide D-ribonucleotide <=> Diphosphate + NAD+ (R00137, EC 2.7.7.18). Catalysed by nicotinate-nucleotide adenylyltransferase: I6G21_09745.
NAD+ => NADP+. ATP + NAD+ <=> ADP + NADP+ (R00104, EC 2.7.1.23). Catalysed by NAD+ kinase: I6G21_07585.
Nicotinamide D-ribonucleotide => Nicotinate D-ribonucleotide. Nicotinamide D-ribonucleotide + H2O <=> Nicotinate D-ribonucleotide + Ammonia (R02322, EC 3.5.1.42). Catalysed by nicotinamide-nucleotide amidase: I6G21_07335.
Nicotinamide D-ribonucleotide => Nicotinamide-beta-riboside. Nicotinamide D-ribonucleotide + H2O <=> Nicotinamide-beta-riboside + Orthophosphate (R02323, EC 3.1.3.5). Catalysed by 5'-nucleotidase: I6G21_02735; 5'-nucleotidase: I6G21_07700.
Nicotinamide-beta-riboside <=> Nicotinamide. Nicotinamide-beta-riboside + Orthophosphate <=> Nicotinamide + alpha-D-Ribose 1-phosphate (R02294, EC 2.4.2.1). Catalysed by purine-nucleoside phosphorylase: I6G21_06925.

The pathway described above: Nicotinate and nicotinamide metabolism - Rothia kristinae
KEGG pathway rkr00760
Class: Metabolism > Metabolism of cofactors and vitamins
